Guanine degradation in Paenibacillus selenitireducens

Class: Purine metabolism. Proteins placed by automatic annotation (unreviewed entries).

Sub-pathway: xanthine from guanine
Step 1 of 1: guanine deaminase (EC 3.5.4.3). Genes: BVG16_01215 (A0A1T2XMM5)
  guanine + H2O + H(+) = xanthine + NH4(+) [RHEA:14665]
